Inositol phosphate metabolism - Ensifer canadensis
KEGG pathway ecaa00562
Organism: Ensifer canadensis (Prokaryotes > Bacteria > Alphaproteobacteria > Ensifer)
Derived from the reference map by orthology, which does not show that the pathway is active here.
Class: Metabolism > Carbohydrate metabolism

[Reactions]
1D-myo-Inositol 3-phosphate => myo-Inositol. 1D-myo-Inositol 3-phosphate + H2O <=> myo-Inositol + Orthophosphate (R01187, EC 3.1.3.25). Catalysed by myo-inositol-1(or 4)-monophosphatase: J3R84_02250, J3R84_14940, J3R84_26675, J3R84_28005, J3R84_28060.
Inositol 1-phosphate => myo-Inositol. Inositol 1-phosphate + H2O <=> myo-Inositol + Orthophosphate (R01185, EC 3.1.3.25). Catalysed by myo-inositol-1(or 4)-monophosphatase: J3R84_02250, J3R84_14940, J3R84_26675, J3R84_28005, J3R84_28060.
myo-Inositol <=> 2,4,6/3,5-Pentahydroxycyclohexanone. myo-Inositol + NAD+ <=> 2,4,6/3,5-Pentahydroxycyclohexanone + NADH + H+ (R01183, EC 1.1.1.18). Catalysed by myo-inositol 2-dehydrogenase / D-chiro-inositol 1-dehydrogenase: iolG (J3R84_12805).
2,4,6/3,5-Pentahydroxycyclohexanone <=> 3D-3,5/4-Trihydroxycyclohexane-1,2-dione. 2,4,6/3,5-Pentahydroxycyclohexanone <=> 3D-3,5/4-Trihydroxycyclohexane-1,2-dione + H2O (R02782, EC 4.2.1.44). Catalysed by inosose dehydratase: iolE (J3R84_19485), J3R84_22070.
3D-3,5/4-Trihydroxycyclohexane-1,2-dione => 5-Deoxy-D-glucuronate. 3D-3,5/4-Trihydroxycyclohexane-1,2-dione + H2O <=> 5-Deoxy-D-glucuronate (R08603, EC 3.7.1.22). Catalysed by 3D-(3,5/4)-trihydroxycyclohexane-1,2-dione acylhydrolase (decyclizing): iolD (J3R84_19490).
5-Deoxy-D-glucuronate <=> 2-Deoxy-5-keto-D-gluconic acid (R08503, EC 5.3.1.30). Catalysed by 5-deoxy-glucuronate isomerase: iolB (J3R84_19480).
2-Deoxy-5-keto-D-gluconic acid => 2-Deoxy-5-keto-D-gluconic acid 6-phosphate. 2-Deoxy-5-keto-D-gluconic acid + ATP <=> 2-Deoxy-5-keto-D-gluconic acid 6-phosphate + ADP (R05661, EC 2.7.1.92). Catalysed by 5-dehydro-2-deoxygluconokinase: iolC (J3R84_19495).
3-Oxopropanoate => Acetyl-CoA. 3-Oxopropanoate + CoA + NAD+ <=> Acetyl-CoA + CO2 + NADH + H+ (R00705, EC 1.2.1.18, 1.2.1.27). Catalysed by malonate-semialdehyde dehydrogenase (acetylating) / methylmalonate-semialdehyde dehydrogenase: J3R84_01850.
3-Oxopropanoate => Acetyl-CoA. 3-Oxopropanoate + CoA + NADP+ <=> Acetyl-CoA + CO2 + NADPH + H+ (R00706, EC 1.2.1.18). Catalysed by malonate-semialdehyde dehydrogenase (acetylating) / methylmalonate-semialdehyde dehydrogenase: J3R84_01850.
Glycerone phosphate => D-Glyceraldehyde 3-phosphate. D-Glyceraldehyde 3-phosphate <=> Glycerone phosphate (R01015, EC 5.3.1.1). Catalysed by triosephosphate isomerase (TIM): tpiA (J3R84_05915).
myo-Inositol 4-phosphate => myo-Inositol. myo-Inositol 4-phosphate + H2O <=> myo-Inositol + Orthophosphate (R01186, EC 3.1.3.25). Catalysed by myo-inositol-1(or 4)-monophosphatase: J3R84_02250, J3R84_14940, J3R84_26675, J3R84_28005, J3R84_28060.
1D-chiro-Inositol <=> 1-Keto-D-chiro-inositol. 1D-chiro-Inositol + NAD+ <=> 1-Keto-D-chiro-inositol + NADH + H+ (R09951, EC 1.1.1.369). Catalysed by myo-inositol 2-dehydrogenase / D-chiro-inositol 1-dehydrogenase: iolG.
1-Keto-D-chiro-inositol <=> 2,4,6/3,5-Pentahydroxycyclohexanone (R09952, EC 5.3.99.11). Catalysed by 2-keto-myo-inositol isomerase: J3R84_23455.
